Pectin degradation in Clostridium butyricum E4 str. BoNT E BL5262

Class: Glycan metabolism. Proteins placed by automatic annotation (unreviewed entries).

Sub-pathway: 2-dehydro-3-deoxy-D-gluconate from pectin
Step 4 of 5: 5-dehydro-4-deoxy-D-glucuronate isomerase (EC 5.3.1.17). Genes: kduI (CLP_4418, C4IN42)
  5-dehydro-4-deoxy-D-glucuronate = 3-deoxy-D-glycero-2,5-hexodiulosonate [RHEA:23896]
